A KEGG organism pathway
Organism: Treponema phagedenis (Prokaryotes > Bacteria > Spirochaetota > Treponema)
Genes are placed on KEGG's reference pathway by orthology. The organism may not use every step.

[Genes]
* FUT81_13565: NAD(P)/FAD-dependent oxidoreductase [K03885; EC 1.6.5.9]
* FUT81_00805: cytochrome ubiquinol oxidase subunit I [K00425; EC 7.1.1.7]
* cydB (FUT81_00800): cytochrome d ubiquinol oxidase subunit II [K00426; EC 7.1.1.7]
* FUT81_00685: V-type ATP synthase subunit
* FUT81_05010: V-type ATP synthase subunit
* FUT81_00690: V-type ATP synthase subunit
* FUT81_05005: V-type ATP synthase subunit
* FUT81_00695: V-type ATP synthase subunit
* FUT81_08805: V-type ATP synthase subunit
* FUT81_00675: V-type ATP synthase subunit E [K02121]
* FUT81_05015: ATPase [K02121]
* FUT81_05040: hypothetical protein [K02107]
* FUT81_00700: V-type ATP synthase subunit I [K02123]
* FUT81_05030: ATPase [K02123]
* FUT81_00705: V-type ATP synthase subunit K [K02124]
* FUT81_05025: hypothetical protein [K02124]
* FUT81_07530: putative manganese-dependent inorganic diphosphatase [K15986; EC 3.6.1.1]
* ppk1 (FUT81_11435): polyphosphate kinase 1 [K00937; EC 2.7.4.1]

Name of this pathway: Oxidative phosphorylation - Treponema phagedenis
KEGG pathway tphg00190
Class: Metabolism > Energy metabolism
